Nucleotide metabolism > pyrimidines > catabolism > alanine aminotransferase (PYD4)
Setaria italica, MapMan bin assignment (PLAZA 5.0)

Identifier: 6.2.4.6
Parent bin: Nucleotide metabolism > pyrimidines > catabolism

Genes assigned to this bin (3):
- Seita.3G206500
- Seita.9G411100
- Seita.9G523300
